Organism: Zostera marina
Source: MapMan bin assignment (PLAZA 5.0)

Genes assigned to this bin (1):
- Zosma03g32220

MapMan bin: Lipid metabolism > fatty acid biosynthesis > fatty acid desaturation > trans-delta-3-hexadecenoic acid phosphatidylglycerol desaturase (FAD4)
Identifier: 5.1.7.4
Parent bin: Lipid metabolism > fatty acid biosynthesis > fatty acid desaturation
